Taurine biosynthesis in Amblyomma triste

Class: Organosulfur biosynthesis. Proteins placed by automatic annotation (unreviewed entries).

Sub-pathway: hypotaurine from L-cysteine
Step 1 of 2: cysteine dioxygenase (EC 1.13.11.20). Genes: A0A023GEH4, A0A023GIN1, A0A023GJ80
  L-cysteine + O2 = 3-sulfino-L-alanine + H(+) [RHEA:20441]
